A KEGG organism pathway
Organism: Marnyiella aurantia (Prokaryotes > Bacteria > Bacteroidota > Marnyiella)
The steps and any description are KEGG's general ones. This genome's genes are matched to them by orthology.

Reaction sequence 1
Step 1: alpha-D-Glucose => alpha-D-Glucose 6-phosphate. ATP + alpha-D-Glucose <=> ADP + alpha-D-Glucose 6-phosphate (R01786, EC 2.7.1.2). Catalysed by glucokinase: H1R16_03735; glucokinase: H1R16_07200.
Step 2: alpha-D-Glucose 6-phosphate <=> D-Fructose 6-phosphate (R13199, EC 5.3.1.9). Catalysed by glucose-6-phosphate isomerase: pgi (H1R16_08455).
Step 3: D-Fructose 6-phosphate => D-Fructose 1,6-bisphosphate. ATP + D-Fructose 6-phosphate <=> ADP + D-Fructose 1,6-bisphosphate (R00756, EC 2.7.1.11). Catalysed by 6-phosphofructokinase 1: pfkA (H1R16_05280).
Step 4: D-Fructose 1,6-bisphosphate <=> Glycerone phosphate + D-Glyceraldehyde 3-phosphate (R01068, EC 4.1.2.13). Catalysed by fructose-bisphosphate aldolase, class II: fbaA (H1R16_07295).
Step 5: Glycerone phosphate <=> D-Glyceraldehyde 3-phosphate. D-Glyceraldehyde 3-phosphate <=> Glycerone phosphate (R01015, EC 5.3.1.1). Catalysed by triosephosphate isomerase (TIM): H1R16_03690.
Step 6: D-Glyceraldehyde 3-phosphate <=> 3-Phospho-D-glyceroyl phosphate. D-Glyceraldehyde 3-phosphate + Orthophosphate + NAD+ <=> 3-Phospho-D-glyceroyl phosphate + NADH + H+ (R01061, EC 1.2.1.12). Catalysed by glyceraldehyde 3-phosphate dehydrogenase (phosphorylating): gap (H1R16_05285).
Step 7: 3-Phospho-D-glyceroyl phosphate <=> 3-Phospho-D-glycerate. ATP + 3-Phospho-D-glycerate <=> ADP + 3-Phospho-D-glyceroyl phosphate (R01512, EC 2.7.2.3). Catalysed by phosphoglycerate kinase: H1R16_07510.
Step 8: 3-Phospho-D-glycerate <=> 2-Phospho-D-glycerate. 2-Phospho-D-glycerate <=> 3-Phospho-D-glycerate (R01518, EC 5.4.2.12). Catalysed by 2,3-bisphosphoglycerate-independent phosphoglycerate mutase: H1R16_10965.
Step 9: 2-Phospho-D-glycerate <=> Phosphoenolpyruvate. 2-Phospho-D-glycerate <=> Phosphoenolpyruvate + H2O (R00658, EC 4.2.1.11). Catalysed by enolase 1/2/3: eno (H1R16_09135).
Step 10: Phosphoenolpyruvate => Pyruvate. ATP + Pyruvate <=> ADP + Phosphoenolpyruvate (R00200, EC 2.7.1.40). Catalysed by pyruvate kinase: pyk (H1R16_05635).

Reaction sequence 2
Step 1: Oxaloacetate => Phosphoenolpyruvate. ATP + Oxaloacetate <=> ADP + Phosphoenolpyruvate + CO2 (R00341, EC 4.1.1.49). Catalysed by phosphoenolpyruvate carboxykinase (ATP): pckA (H1R16_08830).
Step 2: Phosphoenolpyruvate <=> 2-Phospho-D-glycerate. Reaction R00658 (eno), as in step 9 of reaction sequence 1.
Step 3: 2-Phospho-D-glycerate <=> 3-Phospho-D-glycerate. Reaction R01518 (H1R16_10965), as in step 8 of reaction sequence 1.
Step 4: 3-Phospho-D-glycerate <=> 3-Phospho-D-glyceroyl phosphate. Reaction R01512 (H1R16_07510), as in step 7 of reaction sequence 1.
Step 5: 3-Phospho-D-glyceroyl phosphate <=> D-Glyceraldehyde 3-phosphate. Reaction R01061 (gap), as in step 6 of reaction sequence 1.
Step 6: D-Glyceraldehyde 3-phosphate <=> Glycerone phosphate. Reaction R01015 (H1R16_03690), as in step 5 of reaction sequence 1.
Step 7: Glycerone phosphate + D-Glyceraldehyde 3-phosphate <=> D-Fructose 1,6-bisphosphate. Reaction R01068 (fbaA), as in step 4 of reaction sequence 1.
Step 8: D-Fructose 1,6-bisphosphate => D-Fructose 6-phosphate. D-Fructose 1,6-bisphosphate + H2O <=> D-Fructose 6-phosphate + Orthophosphate (R00762, EC 3.1.3.11). Catalysed by fructose-1,6-bisphosphatase I: fbp (H1R16_02080).

Reaction sequence 3
Step 1: Pyruvate + Thiamin diphosphate => 2-(alpha-Hydroxyethyl)thiamine diphosphate. Pyruvate + Thiamin diphosphate <=> 2-(alpha-Hydroxyethyl)thiamine diphosphate + CO2 (R00014, EC 1.2.4.1). Catalysed by pyruvate dehydrogenase E1 component subunit alpha: pdhA (H1R16_01770); pyruvate dehydrogenase E1 component subunit beta: H1R16_04475.
Step 2: 2-(alpha-Hydroxyethyl)thiamine diphosphate + Enzyme N6-(lipoyl)lysine <=> [Dihydrolipoyllysine-residue acetyltransferase] S-acetyldihydrolipoyllysine + Thiamin diphosphate (R03270, EC 1.2.4.1). Catalysed by pyruvate dehydrogenase E1 component subunit alpha: pdhA; pyruvate dehydrogenase E1 component subunit beta: H1R16_04475.
Step 3: [Dihydrolipoyllysine-residue acetyltransferase] S-acetyldihydrolipoyllysine <=> Acetyl-CoA + Enzyme N6-(dihydrolipoyl)lysine. Acetyl-CoA + Enzyme N6-(dihydrolipoyl)lysine <=> CoA + [Dihydrolipoyllysine-residue acetyltransferase] S-acetyldihydrolipoyllysine (R02569, EC 2.3.1.12). Catalysed by pyruvate dehydrogenase E2 component (dihydrolipoyllysine-residue acetyltransferase): H1R16_01765.
- Alternative to steps 1-3: Pyruvate => Acetyl-CoA. Pyruvate + CoA + NAD+ <=> Acetyl-CoA + CO2 + NADH + H+ (R00209, EC 1.2.1.104). Catalysed by pyruvate dehydrogenase E1 component subunit alpha: pdhA; pyruvate dehydrogenase E1 component subunit beta: H1R16_04475; dihydrolipoyl dehydrogenase: lpdA (H1R16_00725), lpdA (H1R16_11445); pyruvate dehydrogenase E2 component (dihydrolipoyllysine-residue acetyltransferase): H1R16_01765.
Step 4: Enzyme N6-(dihydrolipoyl)lysine <=> Enzyme N6-(lipoyl)lysine. Enzyme N6-(dihydrolipoyl)lysine + NAD+ <=> Enzyme N6-(lipoyl)lysine + NADH + H+ (R07618, EC 1.8.1.4). Catalysed by dihydrolipoyl dehydrogenase: lpdA.

Further reactions
- beta-D-Glucose => beta-D-Glucose 6-phosphate. ATP + beta-D-Glucose <=> ADP + beta-D-Glucose 6-phosphate (R01600, EC 2.7.1.2). Catalysed by glucokinase: H1R16_03735; glucokinase: H1R16_07200.
- alpha-D-Glucose 6-phosphate <=> beta-D-Glucose 6-phosphate (R02739, EC 5.3.1.9). Catalysed by glucose-6-phosphate isomerase: pgi.
- alpha-D-Glucose 6-phosphate <=> beta-D-Fructose 6-phosphate (R02740, EC 5.3.1.9). Catalysed by glucose-6-phosphate isomerase: pgi.
- Acetate => Acetyl-CoA. ATP + Acetate + CoA <=> AMP + Diphosphate + Acetyl-CoA (R00235, EC 6.2.1.1). Catalysed by acetyl-CoA synthetase: acs (H1R16_03455).
- Acetaldehyde <=> Acetate. Acetaldehyde + NAD+ + H2O <=> Acetate + NADH + H+ (R00710, EC 1.2.1.3). Catalysed by aldehyde dehydrogenase (NAD+): H1R16_00855.
- Acetaldehyde <=> Acetate. Acetaldehyde + NADP+ + H2O <=> Acetate + NADPH + H+ (R00711, EC 1.2.1.-). Catalysed by aldehyde dehydrogenase: H1R16_10040.
- Ethanol <=> Acetaldehyde. Ethanol + NADP+ <=> Acetaldehyde + NADPH + H+ (R00746, EC 1.1.1.2). Catalysed by alcohol dehydrogenase (NADP+): H1R16_05580.
- D-Glucose 1-phosphate <=> alpha-D-Glucose 6-phosphate (R00959, EC 5.4.2.2). Catalysed by phosphoglucomutase: H1R16_01220.

Compounds on the reference map, across all species
Pyruvate; Acetyl-CoA; D-Glucose; Acetate; Oxaloacetate; Thiamin diphosphate; Phosphoenolpyruvate; Acetaldehyde; D-Fructose 6-phosphate; D-Glucose 1-phosphate; Glycerone phosphate; D-Glyceraldehyde 3-phosphate; (S)-Lactate; 3-Phospho-D-glycerate; beta-D-Glucose; 3-Phospho-D-glyceroyl phosphate; alpha-D-Glucose; D-Fructose 1,6-bisphosphate; Ethanol; 2-Phospho-D-glycerate; alpha-D-Glucose 6-phosphate; 2,3-Bisphospho-D-glycerate; beta-D-Glucose 6-phosphate; Salicin; 2-(alpha-Hydroxyethyl)thiamine diphosphate; Arbutin; Arbutin 6-phosphate; Salicin 6-phosphate; Enzyme N6-(lipoyl)lysine; Enzyme N6-(dihydrolipoyl)lysine; [Dihydrolipoyllysine-residue acetyltransferase] S-acetyldihydrolipoyllysine

Name of this pathway: Glycolysis / Gluconeogenesis - Marnyiella aurantia
KEGG pathway cbau00010
Class: Metabolism > Carbohydrate metabolism

Glycolysis is the process of converting glucose into pyruvate and generating small amounts of ATP (energy) and NADH (reducing power). It is a central pathway that produces important precursor metabolites: six-carbon compounds of glucose-6P and fructose-6P and three-carbon compounds of glycerone-P, glyceraldehyde-3P, glycerate-3P, phosphoenolpyruvate, and pyruvate. Acetyl-CoA, another important precursor metabolite, is produced by oxidative decarboxylation of pyruvate. When the enzyme genes of this pathway are examined in completely sequenced genomes, the reaction steps of three-carbon compounds from glycerone-P to pyruvate form a conserved core module, which is found in almost all organisms and which sometimes contains operon structures in bacterial genomes. Gluconeogenesis is a synthesis pathway of glucose from noncarbohydrate precursors. It is essentially a reversal of glycolysis with minor variations of alternative paths.

Modules complete in this genome
- Glycolysis, core module involving three-carbon compounds (M00002)
- Gluconeogenesis, oxaloacetate => fructose-6P (M00003)
- Glycolysis (Embden-Meyerhof pathway), glucose => pyruvate (M00001)
- Pyruvate oxidation, pyruvate => acetyl-CoA (M00307)

Related pathways
- Citrate cycle (TCA cycle); Pentose phosphate pathway; Starch and sucrose metabolism; Pyruvate metabolism; Propanoate metabolism; Carbon fixation by Calvin cycle
